Organism: Salipaludibacillus keqinensis. Proteins placed by automatic annotation (unreviewed entries).

Sub-pathway: L-tryptophan from chorismate
Step 1 of 5: anthranilate synthase (EC 4.1.3.27). Genes: trpE (CR194_02995, A0A323TYA3)
  chorismate + L-glutamine = anthranilate + pyruvate + L-glutamate + H(+) [RHEA:21732]
Step 2 of 5: anthranilate phosphoribosyltransferase (EC 2.4.2.18). Genes: trpD (CR194_03000, A0A323TK93)
  N-(5-phospho-beta-D-ribosyl)anthranilate + diphosphate = 5-phospho-alpha-D-ribose 1-diphosphate + anthranilate [RHEA:11768]
Step 4 of 5: indole-3-glycerol-phosphate synthase (EC 4.1.1.48). Genes: trpC (CR194_03005, A0A323TL93)
  1-(2-carboxyphenylamino)-1-deoxy-D-ribulose 5-phosphate + H(+) = (1S,2R)-1-C-(indol-3-yl)glycerol 3-phosphate + CO2 + H2O [RHEA:23476]
Step 5 of 5: tryptophan synthase (EC 4.2.1.20). Genes: trpA (CR194_03015, A0A323TIB2)
  (1S,2R)-1-C-(indol-3-yl)glycerol 3-phosphate + L-serine = D-glyceraldehyde 3-phosphate + L-tryptophan + H2O [RHEA:10532]
Step 5 of 5: tryptophan synthase (EC 4.2.1.20); phosphoribosylanthranilate isomerase (EC 5.3.1.24). Genes: trpF (CR194_03010, A0A323TI41)
  (1S,2R)-1-C-(indol-3-yl)glycerol 3-phosphate + L-serine = D-glyceraldehyde 3-phosphate + L-tryptophan + H2O [RHEA:10532]
  N-(5-phospho-beta-D-ribosyl)anthranilate = 1-(2-carboxyphenylamino)-1-deoxy-D-ribulose 5-phosphate [RHEA:21540]

Pathway: L-tryptophan biosynthesis (amino-acid biosynthesis) in Salipaludibacillus keqinensis.
